NAD biosynthesis I (from aspartate)

Organism: Arachis ipaensis
Source: Plant Reactome R-AIP-1119384

Inferred computationally, by protein orthology, from the curated rice pathway; names of forms and residue numbers follow that pathway's proteins.

Parent pathway: Cofactor biosyntheses

Steps, following the curated links (steps without a link are placed after those that make their inputs):

(1) O2+L-aspartate->H2O2+iminoaspartate
L-Asp [cytosol] + O2 [cytosol] → iminoaspartate [cytoplasm] + H2O2 [cytosol]
Catalysed by: Araip.D0YN7 [cytosol], oxidoreductase activity, acting on the CH-NH2 group of donors, oxygen as acceptor (EC 1.4.3)
Where:
  L-Asp = L-aspartate(1-)
  iminoaspartate = iminoaspartic acid
Leads to: step 2

(2) iminoaspartate+dihydroxy-acetone-phosphate->quinolinate+H2O+phosphate
iminoaspartate [cytoplasm] + DHAP [cytosol] → 2 H2O [cytosol] + Pi [cytosol] + QUIN [cytosol]
Catalysed by: Araip.UIW35 [cytosol], quinolinate synthetase A activity
Where:
  DHAP = glycerone phosphate(2-)
  QUIN = quinolinate(2-)
Leads to: step 3

(3) Nicotinate-nucleotide pyrophosphorylase (carboxylating)
PRPP + QUIN → CO2 + PPi + NAMN
Location: cytosol
Catalysed by: Araip.M02FS, nicotinate-nucleotide diphosphorylase (carboxylating) activity (EC 2.4.2.19)
Where:
  PRPP = 5-O-phosphonato-alpha-D-ribofuranosyl diphosphate(5-)
  NAMN = nicotinate D-ribonucleotide(2-)

(4) NAD(+) synthetase (glutamine-hydrolysing)
ATP + H2O + L-Gln + NAAD → AMP + L-Glu + NAD+ + PPi
Location: cytosol
Catalysed by: Araip.FV8HT, NAD+ synthase (glutamine-hydrolyzing) activity (EC 6.3.5.1)
Where:
  L-Gln = L-glutamine zwitterion
  NAAD = deamido-NAD(2-)
  L-Glu = L-glutamate(1-)

Members (4): Araip.D0YN7, Araip.FV8HT, Araip.M02FS, Araip.UIW35